A KEGG organism pathway
Organism: Pieris napi (green-veined white) (Eukaryotes > Animals > Insects > Lepidoptera)
The steps and any description are KEGG's general ones. This genome's genes are matched to them by orthology.

Genes
  125060645: aladin-like [K14320]
  125060697: nucleoporin NUP42-like [K14321]
  Dbp80 (125061255): DEAD-box helicase Dbp80-like [K18655; EC 5.6.2.7]
  125061257: LOW QUALITY PROTEIN: DEAD-box helicase Dbp80-like [K18655; EC 5.6.2.7]
  Rae1 (125050503): protein Rae1 [K14298]
  lwr (125048682): SUMO-conjugating enzyme UBC9-A [K10577]
  Sumo (125052324): small ubiquitin-related modifier 3 [K12160]
  Nup160 (125049680): nuclear pore complex protein Nup160 homolog isoform X1 [K14303]
  Sec13 (125054560): protein SEC13 homolog [K14004]
  Nup107 (125057945): nuclear pore complex protein Nup107 [K14301]
  Nup44A (125063653): nucleoporin SEH1 [K14299]
  Nup43 (125059869): nucleoporin Nup43 [K14305]
  Nup54 (125055760): probable nucleoporin Nup54 isoform X1 [K14308]
  Nup205 (125063497): nuclear pore complex protein Nup205 [K14310]
  Nup154 (125053032): nuclear pore complex protein Nup154 [K14312]
  125056061: nuclear pore complex protein Nup93-like [K14309]
  Nup35 (125060308): nucleoporin Nup35 [K14313]
  Kr-h2 (125061718): Krueppel homolog 2 [K20724]
  Mgtor (125049624): nucleoprotein TPR [K09291]
  125055054: importin subunit alpha-1-like [K15043]
  Kap-alpha3 (125055866): importin subunit alpha-3 [K23583]
  Kap-alpha1 (125063556): importin subunit alpha-7 [K15042]
  Fs(2)Ket (125056887): importin subunit beta-1 isoform X1 [K14293]
  Tnpo (125063070): transportin-1 isoform X1 [K18752]
  Tnpo-SR (125055098): transportin-3 isoform X1 [K15436]
  Karybeta3 (125061907): importin-5 [K20222]
  msk (125062161): importin-7 isoform X1 [K20223]
  Impbeta11 (125050165): importin-11 [K25201]
  emb (125052217): exportin-1 [K14290]
  Cse1 (125050507): exportin-2 [K18423]
  125058915: exportin-4-like isoform X1 [K25203]
  Ranbp21 (125058105): exportin-5 [K14289]
  ebo (125048557): exportin-6 [K25204]
  Ranbp16 (125058289): exportin-7 [K18460]
  Ran (125054757): GTP-binding nuclear protein Ran [K07936]
  eEF1alpha1 (125059956): elongation factor 1-alpha [K03231]
  125061738: elongation factor 1-alpha 2 [K03231]
  Cbp80 (125050697): nuclear cap-binding protein subunit 1 [K12882]
  Cbp20 (125061902): nuclear cap-binding protein subunit 2 [K12883]
  Nmd3 (125063559): 60S ribosomal export protein NMD3 [K07562]
  tsu (125057061): RNA-binding protein 8A [K12876]
  mago (125060514): protein mago nashi [K12877]
  eIF4AIII (125054278): eukaryotic initiation factor 4A-III [K13025; EC 5.6.2.7]
  Bin1 (125057008): histone deacetylase complex subunit SAP18 [K14324]
  125048815: RNA-binding protein with serine-rich domain 1-B-like isoform X1 [K14325]
  Pnn (125054460): pinin [K13114]
  125048935: THO complex subunit 4-A-like [K12881]
  Ref1 (125049090): THO complex subunit 4-A-like isoform X1 [K12881]
  Upf1 (125050104): regulator of nonsense transcripts 1-like [K14326; EC 5.6.2.5, 5.6.2.3]
  Upf2 (125055688): regulator of nonsense transcripts 2 [K14327]
  sbr (125051580): nuclear RNA export factor 1 [K14284]
  Hel25E (125058811): ATP-dependent RNA helicase WM6 [K12812; EC 5.6.2.7]
  Srrm1 (125055715): serine/arginine repetitive matrix protein 1 isoform X1 [K13171]
  Pym (125048972): partner of Y14 and mago [K14294]
  Hpr1 (125048547): THO complex subunit 1 [K12878]
  tho2 (125061220): THO complex subunit 2 isoform X1 [K12879]
  thoc5 (125048540): THO complex subunit 5 homolog [K13174]
  thoc6 (125054752): THO complex subunit 6 [K13175]
  thoc7 (125058850): THO complex subunit 7 homolog [K13176]
  tex (125063450): THO complex subunit 3 [K12880]

Name of this pathway: Nucleocytoplasmic transport - Pieris napi (green-veined white)
KEGG pathway pnap03013
Class: Genetic Information Processing > Translation
